# RNA biosynthesis > RNA polymerase II-dependent transcription > RNA polymerase-II phosphorylation/dephosphorylation > CTDK-I protein kinase complex

Organism: Triticum dicoccoides
Source: MapMan bin assignment (PLAZA 5.0)

RNA biosynthesis > RNA polymerase II-dependent transcription > RNA polymerase-II phosphorylation/dephosphorylation > CTDK-I protein kinase complex > catalytic component CDKC-1/CTK1 (4):
- LOC119341679 (cyclin-dependent kinase C-2-like)
- TRIDC1AG036670
- TRIDC3AG070960
- TRIDC3BG080970

RNA biosynthesis > RNA polymerase II-dependent transcription > RNA polymerase-II phosphorylation/dephosphorylation > CTDK-I protein kinase complex > T-class cyclin regulatory component (4):
LOC119307982 LOC119364646 LOC119286326 LOC119355501

Identifier: 15.3.2.1
Parent bin: RNA biosynthesis > RNA polymerase II-dependent transcription > RNA polymerase-II phosphorylation/dephosphorylation
Child terms with annotated genes: RNA biosynthesis > RNA polymerase II-dependent transcription > RNA polymerase-II phosphorylation/dephosphorylation > CTDK-I protein kinase complex > catalytic component CDKC-1/CTK1 (4); RNA biosynthesis > RNA polymerase II-dependent transcription > RNA polymerase-II phosphorylation/dephosphorylation > CTDK-I protein kinase complex > T-class cyclin regulatory component (4)
